Organism: Yersinia enterocolitica subsp. palearctica Y11. Proteins placed by automatic annotation (unreviewed entries).

Sub-pathway: (R)-lactate from methylglyoxal
Step 1 of 2: lactoylglutathione lyase (EC 4.4.1.5). Genes: Y11_08351 (A0A0H3NZJ6)
  (R)-S-lactoylglutathione = methylglyoxal + glutathione [RHEA:19069]
Step 2 of 2: hydroxyacylglutathione hydrolase (EC 3.1.2.6). Genes: gloB (Y11_41471, A0A0H3NXZ0)
  an S-(2-hydroxyacyl)glutathione + H2O = a 2-hydroxy carboxylate + glutathione + H(+) [RHEA:21864]

Pathway: methylglyoxal degradation (secondary metabolite metabolism) in Yersinia enterocolitica subsp. palearctica Y11.
